N-acetylmuramate degradation in Desertihabitans brevis

Class: Amino-sugar metabolism. Proteins placed by automatic annotation (unreviewed entries).

Member: N-acetylmuramic acid 6-phosphate etherase (EC 4.2.1.126). Genes: murQ (DT076_06885, A0A367YX14)
  N-acetyl-D-muramate 6-phosphate + H2O = N-acetyl-D-glucosamine 6-phosphate + (R)-lactate [RHEA:26410]
